A KEGG organism pathway
Organism: Brucella sp. 2002734562 (Prokaryotes > Bacteria > Alphaproteobacteria > Brucella)
Projected from a reference pathway through KEGG orthologs, so not all of it need apply to this organism.

Interactions and regulation (reference wiring, genes placed by orthology):
Key: -> activation, -| inhibition, => induced expression, =| repressed expression, --- binding, -+- dissociation, ..> indirect effect, -/- lost interaction, ... state change.
the complex of BFS01_10985 [fliN] + BFS01_11000 [fliM] ..> the complex of BFS01_11005 [motA] + BFS01_15620 [motB]
D-Ribose -> BFS01_02680 [rbsB]/BFS01_11535 [rbsB]/BFS01_11540 [rbsB]
Dipeptide -> BFS01_07605 [dppA]

Genes:
BFS01_02680: ABC transporter substrate-binding protein [K10439]
BFS01_11535: LacI family transcriptional regulator [K10439]
BFS01_11540: sugar ABC transporter [K10439]
BFS01_07605: hypothetical protein [K12368]
BFS01_11000: flagellar motor switch protein FliM [K02416]
BFS01_10985: flagellar motor switch protein FliN [K02417]
BFS01_11005: flagellar motor stator protein MotA [K02556]
BFS01_15620: flagellar motor protein MotB [K02557]

The pathway described above: Bacterial chemotaxis - Brucella sp. 2002734562
KEGG pathway bru02030
Class: Cellular Processes > Cell motility
